Proline biosynthesis in Caldilinea aerophila DSM 14535 NBRC 104270

Genome GCF_000281175.1 (Chloroflexota); 4 of 4 orthologous groups present.

- ProB, Glutamate 5-kinase (COG0263; EC 2.7.2.11): CLDAP_RS04555 (WP_044276207.1, 368 aa)
  L-glutamate + ATP = L-glutamyl 5-phosphate + ADP
- ProA, Gamma-glutamyl phosphate reductase (COG0014; EC 1.2.1.41): CLDAP_RS02320 (WP_014431740.1, 428 aa)
  L-glutamate 5-semialdehyde + phosphate + NADP(+) = L-glutamyl 5-phosphate + NADPH + H(+)
- ProC, Pyrroline-5-carboxylate reductase (COG0345; EC 1.5.1.2): CLDAP_RS18370 (WP_014434944.1, 278 aa)
  (1) L-proline + NAD(+) = (S)-1-pyrroline-5-carboxylate + NADH + 2 H(+). (2) L-proline + NADP(+) = (S)-1-pyrroline-5-carboxylate + NADPH + 2 H(+)
- OCDMu, Ornithine cyclodeaminase (COG2423; EC 4.3.1.12): CLDAP_RS05910 (WP_014432448.1, 325 aa)
  L-ornithine = L-proline + NH4(+)
